Oxidative Phosphorylation in Thermomonas fusca DSM 15424
Subsystem of EMBL GEMs Thermomonas fusca DSM 15424, a genome-scale metabolic model of Thermomonas fusca DSM 15424. It holds 14 reactions and 24 genes.
The model file names no subsystems; reactions are grouped by the subsystem or pathway that their identifiers have in BiGG, VMH, KEGG or MetaCyc, so a group may be only a fragment of its pathway.

1. Glucose dehydrogenase (ubiquinone-8 as acceptor) (periplasm)
   Ubiquinone-8 [cytosol] + D-Glucose [periplasm] + H2O [periplasm] => Ubiquinol-8 [cytosol] + D-Gluconate [periplasm] + H+ [periplasm]
   Genes: WP_083960876.1

2. NADH dehydrogenase (ubiquinone-8 )
   H+ + NADH + Ubiquinone-8 => NAD+ + Ubiquinol-8  (cytosol)
   Genes: WP_038053981.1

3. NAD transhydrogenase, EC 1.6.1.3
   NAD+ + NADPH => NADH + NADP+  (cytosol)
   Genes: WP_028840363.1 and WP_028840367.1 and WP_028840368.1

4. Nitrate reductase (Ubiquinol-8)
   2 H+ [cytosol] + Nitrate [cytosol] + Ubiquinol-8 [cytosol] => H2O [cytosol] + Nitrite [cytosol] + Ubiquinone-8 [cytosol] + 2 H+ [extracellular space]
   Genes: WP_028839759.1 and WP_028839760.1 and WP_028839761.1 and WP_028839762.1

5. Nitrate reductase (Ubiquinol-8) (periplasm)
   2 H+ [cytosol] + Nitrate [cytosol] + Ubiquinol-8 [cytosol] => H2O [cytosol] + Nitrite [cytosol] + Ubiquinone-8 [cytosol] + 2 H+ [periplasm]
   Genes: WP_028839759.1 and WP_028839760.1 and WP_028839761.1 and WP_028839762.1

6. Tetrathionate Dehydrogenase Demethylmenaquinol 8 periplasm
   2-Demethylmenaquinol 8 [cytosol] + Tetrathionate [periplasm] => 2-Demethylmenaquinone 8 [cytosol] + 2 H+ [periplasm] + 2 Thiosulfate [periplasm]

7. Thiosulfate Dehydrogenase Demethylmenaquinol 8  periplasm
   2-Demethylmenaquinol 8 [cytosol] + 2 H+ [periplasm] + Thiosulfate [periplasm] => 2-Demethylmenaquinone 8 [cytosol] + 2 H+ [cytosol] + Hydrogen sulfide [periplasm] + Sulfite [periplasm]

8. Thioredoxin reductase (NADPH), EC 1.8.1.9
   H+ + NADPH + Oxidized thioredoxin => NADP+ + Reduced thioredoxin  (cytosol)
   Genes: WP_028838501.1 or WP_028838657.1 or WP_028839402.1 or WP_028840356.1 or WP_038052466.1 or (WP_028839402.1 and WP_028839864.1) or (WP_038052466.1 and WP_051247322.1)

9. CYO1b
   0.5 O2 + 2 Ferrocytochrome c C42H53FeN8O6S2 => H2O + 2 Ferricytochrome c  (cytosol)
   Genes: WP_028840243.1 and WP_028840244.1 and WP_028840245.1 and WP_051247270.1

10. CYO1 KT
   2 H+ [cytosol] + Ubiquinol-8 [cytosol] + 2 Ferricytochrome c [cytosol] => Ubiquinone-8 [cytosol] + 2 H+ [periplasm] + 2 Ferrocytochrome c C42H53FeN8O6S2 [cytosol]
   Genes: WP_028838939.1 and WP_028838940.1 and WP_028838941.1

11. NADH dehydrogenase (menaquinone-8 & 0 protons)
   H+ + Menaquinone 8 + NADH => Menaquinol 8 + NAD+  (cytosol)
   Genes: WP_038054449.1

12. Nitrate reductase (Menaquinol-8)
   2 H+ [cytosol] + Menaquinol 8 [cytosol] + Nitrate [cytosol] => H2O [cytosol] + Menaquinone 8 [cytosol] + Nitrite [cytosol] + 2 H+ [extracellular space]
   Genes: WP_028839759.1 and WP_028839760.1 and WP_028839761.1 and WP_028839762.1

13. NADPH Quinone Reductase (Menaquinone-8)
   H+ + Menaquinone 8 + NADPH => Menaquinol 8 + NADP+  (cytosol)
   Genes: WP_038054449.1

14. Nitrate reductase (Menaquinol-8) (periplasm)
   2 H+ [cytosol] + Menaquinol 8 [cytosol] + Nitrate [cytosol] => H2O [cytosol] + Menaquinone 8 [cytosol] + Nitrite [cytosol] + 2 H+ [periplasm]
   Genes: WP_028839759.1 and WP_028839760.1 and WP_028839761.1 and WP_028839762.1

Genes: WP_028840243.1, WP_028840244.1, WP_028840245.1, WP_051247270.1, WP_028838939.1, WP_028838940.1, WP_028838941.1, WP_083960876.1, WP_038054449.1, WP_038053981.1, WP_028840363.1, WP_028840367.1, WP_028840368.1, WP_028839759.1, WP_028839760.1, WP_028839761.1, WP_028839762.1, WP_028838501.1, WP_028838657.1, WP_028839402.1, WP_028840356.1, WP_038052466.1, WP_028839864.1, WP_051247322.1